Mureine biosynthesis in Elioraea tepida MS-P2

Genome GCF_019203965.1 (Alphaproteobacteria); 10 of 11 orthologous groups present.

- MurA, UDP-N-acetylglucosamine enolpyruvyl transferase (COG0766; EC 2.5.1.7): KO353_RS12950 (WP_218285146.1, 420 aa)
- MurB, UDP-N-acetylmuramate dehydrogenase (COG0812; 1.3.1.98): KO353_RS04915 (WP_218286612.1, 311 aa)
- MurC, UDP-N-acetylmuramate-alanine ligase (COG0773; EC 6.3.2.8): KO353_RS04910 (WP_218286611.1, 480 aa)
- MurD, UDP-N-acetylmuramoylalanine-D-glutamate ligase (COG0771; EC 6.3.2.9): KO353_RS04895 (WP_218287268.1, 467 aa)
- MurE, UDP-N-acetylmuramyl tripeptide synthase (COG0769; EC 6.3.2.13): KO353_RS04880 (WP_218287267.1, 487 aa)
- MurF, UDP-N-acetylmuramyl pentapeptide synthase (COG0770; EC 6.3.2.10): KO353_RS04885 (WP_218286607.1, 465 aa)
- Rfe, UDP-N-acetylmuramyl pentapeptide phosphotransferase/UDP-N-acetylglucosamine-1-phosphate transferase (COG0472; EC 2.7.8.13): KO353_RS04890 (WP_218286608.1, 363 aa), KO353_RS06025 (WP_218286812.1, 359 aa)
- MurG, UDP-N-acetylglucosamine:LPS N-acetylglucosamine transferase (COG0707; EC 2.4.1.227): KO353_RS04905 (WP_218286610.1, 371 aa)
- DdlA, D-alanine-D-alanine ligase (COG1181; EC 6.3.2.4): KO353_RS04920 (WP_218286613.1, 308 aa)
- Alr, Alanine racemase (COG0787; EC 5.1.1.1): KO353_RS09050 (WP_218284341.1, 372 aa)
Not found in this genome: MurI (COG0796)
